EMBL GEMs Ornithobacterium rhinotracheale DSM 15997: Cysteine Metabolism
Organism: Ornithobacterium rhinotracheale DSM 15997
12 reactions and 17 genes.
The model file names no subsystems; reactions are grouped by the subsystem or pathway that their identifiers have in BiGG, VMH, KEGG or MetaCyc, so a group may be only a fragment of its pathway.

1. Alanyl aminopeptidase (cys-gly) (AMPTASECG), EC 3.4.13.18
   Cys-Gly + H2O → L-Cysteine + Glycine  (cytosol)
   Genes: ORNRH_RS01785 or ORNRH_RS03960 or WP_081484543.1

2. Cysteine synthase  Thiosulfate (AHSERL4), EC 2.5.1.47, 2.5.1.49, 4.2.99.8
   O-Acetyl-L-serine + Reduced thioredoxin + Thiosulfate ⇌ Acetate + L-Cysteine + H+ + Sulfite + Oxidized thioredoxin  (cytosol)
   Genes: cysK

3. Cysteine Desulfhydrase (CYSDS), EC 4.4.1.8
   L-Cysteine + H2O → Hydrogen sulfide + Ammonium + Pyruvate  (cytosol)
   Genes: ORNRH_RS03175

4. Cysteine synthase (CYSS), EC 2.5.1.65
   O-Acetyl-L-serine + Hydrogen sulfide → Acetate + L-Cysteine + H+  (cytosol)
   Genes: cysK or ORNRH_RS10260

5. Cysteine desulfurase (CYSDSF)
   L-Cysteine → L-Alanine + Sulfur  (cytosol)
   Genes: ORNRH_RS01785

6. Cysteine synthase (CYSS_2), EC 2.5.1.47, 2.5.1.65
   O-Acetyl-L-serine + Hydrogen sulfide → Acetate + L-Cysteine  (cytosol)
   Genes: cysK

7. Sulfate adenyltransferase (SADT2), EC 2.7.7.4
   ATP + GTP + H2O + Sulfate → Adenosine 5'-phosphosulfate + GDP + Phosphate + Diphosphate  (cytosol)
   Genes: tuf or (cysD and cysN)

8. Adenylyl-sulfate kinase (ADSK), EC 2.7.1.25
   Adenosine 5'-phosphosulfate + ATP → ADP + H+ + 3'-Phosphoadenylyl sulfate  (cytosol)
   Genes: ORNRH_RS04225 or cysC or (cysD and cysN)

9. Phosphoadenylyl-sulfate reductase (thioredoxin) (PAPSR), EC 1.8.4.8
   3'-Phosphoadenylyl sulfate + Reduced thioredoxin → 2 H+ + Adenosine 3',5'-bisphosphate + Sulfite + Oxidized thioredoxin  (cytosol)
   Genes: trxA or ORNRH_RS07905 or ORNRH_RS10115

10. 3',5'-bisphosphate nucleotidase (BPNT), EC 3.1.3.7
   H2O + Adenosine 3',5'-bisphosphate → AMP + Phosphate  (cytosol)
   Genes: surE or cysQ

11. Serine O-acetyltransferase (SERAT), EC 2.3.1.30
   Acetyl-CoA + L-Serine ⇌ O-Acetyl-L-serine + CoA  (cytosol)
   Genes: ORNRH_RS06330

12. O-acetyl-L-serine sulfhydrylase (SLCYSS), EC 2.5.1.47
   O-Acetyl-L-serine + Thiosulfate → Acetate + S-Sulfo-L-cysteine  (cytosol)
   Genes: cysK